Glycine biosynthesis in Clostridium fermenticellae

Class: Amino-acid biosynthesis. Proteins placed by automatic annotation (unreviewed entries).

Sub-pathway: glycine from L-serine
Step 1 of 1: glycine hydroxymethyltransferase (EC 2.1.2.1). Genes: glyA (D4Z93_11720, A0A386H684)
  (6R)-5,10-methylene-5,6,7,8-tetrahydrofolate + glycine + H2O = (6S)-5,6,7,8-tetrahydrofolate + L-serine [RHEA:15481]
